One subsystem of EMBL GEMs Paracoccus tibetensis CGMCC 1 8925, a genome-scale metabolic model of Paracoccus tibetensis CGMCC 1 8925: 7 reactions and 7 genes.
The model file names no subsystems; reactions are grouped by the subsystem or pathway that their identifiers have in BiGG, VMH, KEGG or MetaCyc, so a group may be only a fragment of its pathway.

1. 4 Hydroxyphenylpyruvateoxygen oxidoreductase, EC 1.13.11.27
   3-(4-Hydroxyphenyl)pyruvate + O2 => CO2 + Homogentisate  (cytosol)
   Genes: WP_090740253.1

2. Homogentisateoxygen 1 2 oxidoreductase  decyclizing, EC 1.13.11.5
   O2 + Homogentisate => H+ + 4 Maleylacetoacetate  (cytosol)
   Genes: WP_090745209.1

3. Maleylacetoacetate isomerase, EC 5.2.1.2
   4 Maleylacetoacetate => 4 Fumarylacetoacetate  (cytosol)
   Genes: WP_090741344.1

4. Fumarylacetoacetase, EC 3.7.1.2
   H2O + 4 Fumarylacetoacetate => Acetoacetate + Fumarate + H+  (cytosol)
   Genes: WP_090745212.1

5. 4 carboxy 2 hydroxymuconate 6 semialdehyde dehydrogenase, EC 1.2.1.60
   H2O + NAD+ + 2-Hydroxy-5-carboxymethylmuconate-Semialdehyde => 2 H+ + NADH + 5-Carboxymethyl-2-hydroxymuconate  (cytosol)

6. 2-hydroxyhepta-2,4-diene-1,7-dioate isomerase
   2-Hydroxyhepta-2-4-dienedioate <=> 2-Oxohept-3-ene-1,7-dioate  (cytosol)
   Genes: WP_090741188.1

7. 2-oxo-hept-3-ene-1,7-dioate hydratase, EC 4.2.1.-
   H2O + 2-Oxohept-3-ene-1,7-dioate => 2,4-Dihydroxyhept-2-enedioate  (cytosol)
   Genes: WP_090744667.1 or WP_090747111.1

Subsystem: Tyrosine metabolism